Purine biosynthesis in Epidermidibacterium keratini EPI-7

Genome GCF_009834025.1 (Actinomycetota); 17 of 20 orthologous groups present.

- PurF, Glutamine phosphoribosylpyrophosphate amidotransferase (COG0034; EC 2.4.2.14): EK0264_RS06850 (WP_225984169.1, 525 aa)
  5-phospho-beta-D-ribosylamine + L-glutamate + diphosphate = 5-phospho-alpha-D-ribose 1-diphosphate + L-glutamine + H2O
- PurD, Phosphoribosylamine-glycine ligase (COG0151; EC 6.3.4.13): EK0264_RS06980 (WP_159544136.1, 415 aa)
  5-phospho-beta-D-ribosylamine + glycine + ATP = N(1)-(5-phospho-beta-D-ribosyl)glycinamide + ADP + phosphate + H(+)
- PurN, Folate-dependent phosphoribosylglycinamide formyltransferase (COG0299; EC 2.1.2.2): EK0264_RS19515 (WP_225983882.1, 201 aa)
  N(1)-(5-phospho-beta-D-ribosyl)glycinamide + (6R)-10-formyltetrahydrofolate = N(2)-formyl-N(1)-(5-phospho-beta-D-ribosyl)glycinamide + (6S)-5,6,7,8-tetrahydrofolate + H(+)
- PurU, Formyltetrahydrofolate hydrolase (COG0788; EC 3.5.1.10): EK0264_RS10745 (WP_159545478.1, 317 aa)
  (6R)-10-formyltetrahydrofolate + H2O = (6S)-5,6,7,8-tetrahydrofolate + formate + H(+)
- PurL1, Phosphoribosylformylglycinamidine (FGAM) synthase, synthetase domain (COG0046; EC 6.3.5.3): EK0264_RS06885 (WP_159544099.1, 762 aa)
  N(2)-formyl-N(1)-(5-phospho-beta-D-ribosyl)glycinamide + L-glutamine + ATP + H2O = 2-formamido-N(1)-(5-O-phospho-beta-D-ribosyl)acetamidine + L-glutamate + ADP + phosphate + H(+)
- PurL2, Phosphoribosylformylglycinamidine (FGAM) synthase, glutamine amidotransferase domain (COG0047; EC 6.3.5.3): EK0264_RS06890 (WP_159544101.1, 232 aa)
  N(2)-formyl-N(1)-(5-phospho-beta-D-ribosyl)glycinamide + L-glutamine + ATP + H2O = 2-formamido-N(1)-(5-O-phospho-beta-D-ribosyl)acetamidine + L-glutamate + ADP + phosphate + H(+)
- PurS, Phosphoribosylformylglycinamidine (FGAM) synthase, PurS subunit (COG1828; EC 6.3.5.3): EK0264_RS06895 (WP_159544103.1, 80 aa)
  N(2)-formyl-N(1)-(5-phospho-beta-D-ribosyl)glycinamide + L-glutamine + ATP + H2O = 2-formamido-N(1)-(5-O-phospho-beta-D-ribosyl)acetamidine + L-glutamate + ADP + phosphate + H(+)
- PurM, Phosphoribosylaminoimidazole (AIR) synthetase (COG0150; EC 6.3.3.1): EK0264_RS06770 (WP_159544066.1, 347 aa)
  2-formamido-N(1)-(5-O-phospho-beta-D-ribosyl)acetamidine + ATP = 5-amino-1-(5-phospho-beta-D-ribosyl)imidazole + ADP + phosphate + H(+)
- PurK, Phosphoribosylaminoimidazole carboxylase (NCAIR synthetase) (COG0026; EC 6.3.4.18): EK0264_RS15345 (WP_159546662.1, 387 aa)
  5-amino-1-(5-phospho-beta-D-ribosyl)imidazole + hydrogencarbonate + ATP = 5-carboxyamino-1-(5-phospho-D-ribosyl)imidazole + ADP + phosphate + 2 H(+)
- PurE, Phosphoribosylcarboxyaminoimidazole (NCAIR) mutase (COG0041; EC 5.4.99.18): EK0264_RS15350 (WP_159546663.1, 164 aa)
  5-carboxyamino-1-(5-phospho-D-ribosyl)imidazole + H(+) = 5-amino-1-(5-phospho-D-ribosyl)imidazole-4-carboxylate
- PurC, Phosphoribosylaminoimidazole-succinocarboxamide (SAICAR) synthase (COG0152; EC 6.3.2.6): EK0264_RS06950 (WP_225984171.1, 285 aa)
  5-amino-1-(5-phospho-D-ribosyl)imidazole-4-carboxylate + L-aspartate + ATP = (2S)-2-[5-amino-1-(5-phospho-beta-D-ribosyl)imidazole-4-carboxamido]succinate + ADP + phosphate + 2 H(+)
- PurB, Adenylosuccinate lyase (COG0015; EC 4.3.2.2): EK0264_RS06960 (WP_159544129.1, 435 aa), EK0264_RS11280 (WP_159545661.1, 407 aa)
  (1) N(6)-(1,2-dicarboxyethyl)-AMP = fumarate + AMP. (2) (2S)-2-[5-amino-1-(5-phospho-beta-D-ribosyl)imidazole-4-carboxamido]succinate = 5-amino-1-(5-phospho-beta-D-ribosyl)imidazole-4-carboxamide + fumarate
- PurH, Phosphoribosylaminoimidazolecarboxamide formyltransferase (AICAR transformylase) (COG0138; EC 2.1.2.3): EK0264_RS14935 (WP_225983883.1, 515 aa)
  (6R)-10-formyltetrahydrofolate + 5-amino-1-(5-phospho-beta-D-ribosyl)imidazole-4-carboxamide = 5-formamido-1-(5-phospho-D-ribosyl)imidazole-4-carboxamide + (6S)-5,6,7,8-tetrahydrofolate
- PurA, Adenylosuccinate synthase (COG0104; EC 6.3.4.4): EK0264_RS06995 (WP_159544142.1, 428 aa)
  IMP + L-aspartate + GTP = N(6)-(1,2-dicarboxyethyl)-AMP + GDP + phosphate + 2 H(+)
- GuaB, IMP dehydrogenase/GMP reductase (COG0516; EC 1.1.1.205): EK0264_RS10980 (WP_159545560.1, 485 aa), EK0264_RS14865 (WP_225983880.1, 493 aa), EK0264_RS14870 (WP_159546577.1, 376 aa)
  IMP + NAD(+) + H2O = XMP + NADH + H(+)
- GuaA1, GMP synthase, glutamine amidotransferase domain (COG0518; EC 6.3.5.2): EK0264_RS02380 (WP_159542542.1, 240 aa), EK0264_RS14880 (WP_159546579.1, 538 aa)
  XMP + L-glutamine + ATP + H2O = GMP + L-glutamate + AMP + diphosphate + 2 H(+)
- GuaA2, GMP synthase, PP-ATPase domain/subunit (COG0519; EC 6.3.5.2): EK0264_RS14880 (WP_159546579.1, 538 aa)
  XMP + L-glutamine + ATP + H2O = GMP + L-glutamate + AMP + diphosphate + 2 H(+)
Not found in this genome: PurT (COG0027), PurP (COG1759), PurO (COG3363)
